Organism: Hymenobacter metallicola. Proteins placed by automatic annotation (unreviewed entries).

Sub-pathway: pyridoxine 5'-phosphate from D-erythrose 4-phosphate
Step 5 of 5: pyridoxine 5'-phosphate synthase (EC 2.6.99.2). Genes: pdxJ (E5K02_15900, A0A4Z0QAV9)
  3-amino-2-oxopropyl phosphate + 1-deoxy-D-xylulose 5-phosphate = pyridoxine 5'-phosphate + phosphate + 2 H2O + H(+) [RHEA:15265]

Pathway: pyridoxine 5'-phosphate biosynthesis (cofactor biosynthesis) in Hymenobacter metallicola.
